Pathway: Mismatch repair - Legionella geestiana
KEGG pathway lgt03430
Organism: Legionella geestiana (Prokaryotes > Bacteria > other Gammaproteobacteria > Legionella)
The steps and any description are KEGG's general ones. This genome's genes are matched to them by orthology.
Class: Genetic Information Processing > Replication and repair

Genes
* mutS (E4T54_03115): DNA mismatch repair protein MutS [K03555]
* mutL (E4T54_07230): DNA mismatch repair endonuclease MutL [K03572]
* mutH (E4T54_00180): DNA mismatch repair endonuclease MutH [K03573]
* uvrD (E4T54_00905): DNA helicase II [K03657; EC 5.6.2.4]
* E4T54_00820: exodeoxyribonuclease VII large subunit [K03601; EC 3.1.11.6]
* E4T54_08495: exodeoxyribonuclease VII small subunit [K03602; EC 3.1.11.6]
* recJ (E4T54_00090): single-stranded-DNA-specific exonuclease RecJ [K07462; EC 3.1.-.-]
* ssb (E4T54_04815): single-stranded DNA-binding protein [K03111]
* ssb (E4T54_09475): single-stranded DNA-binding protein [K03111]
* dnaE (E4T54_00350): DNA polymerase III subunit alpha [K02337; EC 2.7.7.7]
* E4T54_05930: DNA polymerase III subunit beta [K02338; EC 2.7.7.7]
* dnaX (E4T54_04010): DNA polymerase III subunit gamma/tau [K02343; EC 2.7.7.7]
* holA (E4T54_02025): DNA polymerase III subunit delta [K02340; EC 2.7.7.7]
* E4T54_11520: hypothetical protein [K02341; EC 2.7.7.7]
* dnaQ (E4T54_01765): DNA polymerase III subunit epsilon [K02342; EC 2.7.7.7]
* E4T54_02470: hypothetical protein [K02342; EC 2.7.7.7]
* E4T54_10920: DNA polymerase III subunit chi [K02339; EC 2.7.7.7]
* ligA (E4T54_00330): NAD-dependent DNA ligase LigA [K01972; EC 6.5.1.2]
* E4T54_07085: Dam family site-specific DNA-(adenine-N6)-methyltransferase [K06223; EC 2.1.1.72]
